# Polyketide sugar unit biosynthesis - Pseudomonas ogarae SWRI108
KEGG pathway pza00523
Organism: Pseudomonas ogarae SWRI108 (Prokaryotes > Bacteria > other Gammaproteobacteria > Pseudomonas)
The steps and any description are KEGG's general ones. This genome's genes are matched to them by orthology.
Class: Metabolism > Metabolism of terpenoids and polyketides

dTDP-L-Rha biosynthesis, Glc-1P => dTDP-L-Rha (module M00793, complete in this genome)
1. D-Glucose 1-phosphate => dTDP-glucose. dTTP + D-Glucose 1-phosphate <=> Diphosphate + dTDP-glucose (R02328, EC 2.7.7.24). Catalysed by glucose-1-phosphate thymidylyltransferase: rfbA (HU749_002470).
2. dTDP-glucose => dTDP-4-oxo-6-deoxy-D-glucose. dTDP-glucose <=> dTDP-4-oxo-6-deoxy-D-glucose + H2O (R06513, EC 4.2.1.46). Catalysed by dTDP-glucose 4,6-dehydratase: rfbB (HU749_002475).
3. dTDP-4-oxo-6-deoxy-D-glucose <=> dTDP-4-dehydro-beta-L-rhamnose (R06514, EC 5.1.3.13). Catalysed by dTDP-4-dehydrorhamnose 3,5-epimerase: rfbC (HU749_002465), HU749_008895.
4. dTDP-4-dehydro-beta-L-rhamnose => dTDP-L-rhamnose. dTDP-L-rhamnose + NADP+ <=> dTDP-4-dehydro-beta-L-rhamnose + NADPH + H+ (R02777, EC 1.1.1.133). Catalysed by dTDP-4-dehydrorhamnose reductase: rfbD (HU749_002460), HU749_026665.

Compounds on the reference map, across all species
D-Glucose 1-phosphate; dTDP-4-dehydro-beta-L-rhamnose; dTDP-glucose; dTDP-6-deoxy-beta-L-talose; dTDP-L-rhamnose; dTDP-4-amino-4,6-dideoxy-D-glucose; dTDP-D-glucuronate; dTDP-3,4-dioxo-2,6-dideoxy-D-glucose; dTDP-D-fucose; dTDP-4-dimethylamino-4,6-dideoxy-5-C-methyl-D-allose; dTDP-4-oxo-5-C-methyl-L-rhamnose; dTDP-4-amino-4,6-dideoxy-5-C-methyl-D-allose; dTDP-4-oxo-6-deoxy-D-glucose; dTDP-3-oxo-6-deoxy-D-glucose; dTDP-3-oxo-4,6-dideoxy-D-glucose; dTDP-3-amino-3,4,6-trideoxy-D-glucose; dTDP-D-desosamine; dTDP-6-deoxy-D-allose; dTDP-3-methyl-4-oxo-2,6-dideoxy-L-allose; dTDP-L-mycarose; Maltol; dTDP-L-megosamine; dTDP-L-olivose; dTDP-L-oleandrose; dTDP-4-oxo-2,6-dideoxy-D-glucose; dTDP-3-amino-3,6-dideoxy-D-glucose; dTDP-4-oxo-6-deoxy-D-allose; dTDP-4-oxo-2,6-dideoxy-L-mannose; dTDP-4-oxo-2,6-dideoxy-D-allose; dTDP-D-mycaminose; dTDP-3-amino-2,3,6-trideoxy-4-keto-D-glucose; dTDP-5-dimethyl-L-lyxose; dTDP-3-oxo-2,6-dideoxy-D-glucose; dTDP-2,6-dideoxy-D-kanosamine; dTDP-D-angolosamine; dTDP-4-oxo-2,3,6-trideoxy-D-glucose; dTDP-4-amino-2,3,4,6-tetradeoxy-D-glucose; dTDP-D-forosamine; dTDP-3-methyl-4-oxo-2,6-dideoxy-D-glucose; dTDP-3-amino-3,6-dideoxy-alpha-D-galactopyranose; dTDP-3-dimethylamino-3,6-dideoxy-alpha-D-galactopyranose; dTDP-3-dehydro-6-deoxy-alpha-D-galactopyranose; dTDP-3-acetamido-3,6-dideoxy-alpha-D-galactopyranose; dTDP-alpha-D-fucofuranose; dTDP-3-O-methyl-4-oxo-2,6-dideoxy-L-mannose; dTDP-3-N,N-dimethylamino-2,3,6-trideoxy-4-keto-D-glucose; dTDP-3-N,N-dimethylamino-4-oxo-2,3,6-trideoxy-L-allose; dTDP-4-hydroxyamino-4,6-dideoxy-alpha-D-glucose; dTDP-4-deoxy-4-thio-alpha-D-digitoxose; dTDP-3-O-methyl-beta-L-rhamnose; dTDP-4-oxo-alpha-D-xylose; dTDP-4-oxo-2-deoxy-alpha-D-pentos-2-ene; dTDP-4-oxo-2-deoxy-beta-L-xylose; dTDP-4-amino-2,4-dideoxy-beta-L-xylose; dTDP-4-methylamino-2,4-dideoxy-beta-L-xylose; dTDP-4-ethylamino-3-O-methyl-2,4-dideoxy-L-threo-pentopyranose; dTDP-3-methyl-4-oxo-alpha-D-ribopyranose; dTDP-madurosamine

Modules complete in this genome
* dTDP-L-Rha biosynthesis, Glc-1P => dTDP-L-Rha (M00793)

Related pathways
* Novobiocin biosynthesis; Amino sugar and nucleotide sugar metabolism; Streptomycin biosynthesis
